Aminoacyl-tRNA synthetases in Antarcticibacterium flavum JB01H24

Genome GCF_006159205.1 (Bacteroidota); 20 of 26 orthologous groups present.

- AlaS, Alanyl-tRNA synthetase (COG0013; EC 6.1.1.7): FHG64_RS16180 (WP_139067364.1, 871 aa)
  tRNA(Ala) + L-alanine + ATP = L-alanyl-tRNA(Ala) + AMP + diphosphate
- AsnS, Aspartyl/asparaginyl-tRNA synthetase (COG0017; EC 6.1.1.22): FHG64_RS11180 (WP_139066480.1, 480 aa)
  tRNA(Asn) + L-asparagine + ATP = L-asparaginyl-tRNA(Asn) + AMP + diphosphate + H(+)
- ArgS, Arginyl-tRNA synthetase (COG0018; EC 6.1.1.19): FHG64_RS06905 (WP_139065727.1, 595 aa)
  tRNA(Arg) + L-arginine + ATP = L-arginyl-tRNA(Arg) + AMP + diphosphate
- AspS, Aspartyl-tRNA synthetase (COG0173; EC 6.1.1.12): FHG64_RS11060 (WP_139066458.1, 588 aa)
  tRNA(Asp) + L-aspartate + ATP = L-aspartyl-tRNA(Asp) + AMP + diphosphate
- CysS, Cysteinyl-tRNA synthetase (COG0215; EC 6.1.1.16): FHG64_RS06760 (WP_139065705.1, 494 aa)
  tRNA(Cys) + L-cysteine + ATP = L-cysteinyl-tRNA(Cys) + AMP + diphosphate
- GatA, Asp-tRNAAsn/Glu-tRNAGln amidotransferase A subunit or related amidase (COG0154; EC 6.3.5.7): FHG64_RS15655 (WP_139067279.1, 542 aa)
  L-glutamyl-tRNA(Gln) + L-glutamine + ATP + H2O = L-glutaminyl-tRNA(Gln) + L-glutamate + ADP + phosphate + H(+)
- GRS1, Glycyl-tRNA synthetase (COG0423; EC 6.1.1.14): FHG64_RS10430 (WP_139066347.1, 511 aa)
  tRNA(Gly) + glycine + ATP = glycyl-tRNA(Gly) + AMP + diphosphate
- HisS, Histidyl-tRNA synthetase (COG0124; EC 6.1.1.21): FHG64_RS02305 (WP_139067871.1, 456 aa)
  tRNA(His) + L-histidine + ATP = L-histidyl-tRNA(His) + AMP + diphosphate + H(+)
- IleS, Isoleucyl-tRNA synthetase (COG0060; EC 6.1.1.5): FHG64_RS08910 (WP_139066067.1, 1133 aa)
  tRNA(Ile) + L-isoleucine + ATP = L-isoleucyl-tRNA(Ile) + AMP + diphosphate
- LeuS, Leucyl-tRNA synthetase (COG0495; EC 6.1.1.4): FHG64_RS10840 (WP_139066423.1, 938 aa)
  tRNA(Leu) + L-leucine + ATP = L-leucyl-tRNA(Leu) + AMP + diphosphate
- LysU, Lysyl-tRNA synthetase (class II) (COG1190; EC 6.1.1.6): FHG64_RS07485 (WP_139065819.1, 568 aa)
  tRNA(Lys) + L-lysine + ATP = L-lysyl-tRNA(Lys) + AMP + diphosphate
- MetG, Methionyl-tRNA synthetase (COG0143; EC 6.1.1.10): FHG64_RS07945 (WP_139065899.1, 692 aa)
  tRNA(Met) + L-methionine + ATP = L-methionyl-tRNA(Met) + AMP + diphosphate
- PheS, Phenylalanyl-tRNA synthetase alpha subunit (COG0016; EC 6.1.1.20): FHG64_RS09020 (WP_139066088.1, 339 aa)
  tRNA(Phe) + L-phenylalanine + ATP = L-phenylalanyl-tRNA(Phe) + AMP + diphosphate + H(+)
- PheT, Phenylalanyl-tRNA synthetase beta subunit (COG0072; EC 6.1.1.20): FHG64_RS16300 (WP_139067387.1, 808 aa)
  tRNA(Phe) + L-phenylalanine + ATP = L-phenylalanyl-tRNA(Phe) + AMP + diphosphate + H(+)
- ProS, Prolyl-tRNA synthetase (COG0442; EC 6.1.1.15): FHG64_RS06735 (WP_139065701.1, 492 aa)
  tRNA(Pro) + L-proline + ATP = L-prolyl-tRNA(Pro) + AMP + diphosphate
- SerS, Seryl-tRNA synthetase (COG0172; EC 6.1.1.11): FHG64_RS08130 (WP_139065932.1, 423 aa)
  (1) tRNA(Ser) + L-serine + ATP = L-seryl-tRNA(Ser) + AMP + diphosphate + H(+). (2) tRNA(Sec) + L-serine + ATP = L-seryl-tRNA(Sec) + AMP + diphosphate + H(+)
- TrpS, Tryptophanyl-tRNA synthetase (COG0180; EC 6.1.1.2): FHG64_RS09255 (WP_139066132.1, 322 aa)
  tRNA(Trp) + L-tryptophan + ATP = L-tryptophyl-tRNA(Trp) + AMP + diphosphate + H(+)
- TyrS, Tyrosyl-tRNA synthetase (COG0162; EC 6.1.1.1): FHG64_RS11275 (WP_139066499.1, 429 aa)
  tRNA(Tyr) + L-tyrosine + ATP = L-tyrosyl-tRNA(Tyr) + AMP + diphosphate + H(+)
- ThrS, Threonyl-tRNA synthetase (COG0441; EC 6.1.1.3): FHG64_RS14275 (WP_139067034.1, 648 aa)
  tRNA(Thr) + L-threonine + ATP = L-threonyl-tRNA(Thr) + AMP + diphosphate + H(+)
- ValS, Valyl-tRNA synthetase (COG0525; EC 6.1.1.9): FHG64_RS13860 (WP_139066962.1, 876 aa)
  tRNA(Val) + L-valine + ATP = L-valyl-tRNA(Val) + AMP + diphosphate
Not found in this genome: GatB (COG0064), GatC (COG0721), GlyS (COG0751), GlyQ (COG0752), LysS (COG1384), SepRS (COG2024)
